Protein biosynthesis > ribosome biogenesis > large ribosomal subunit (LSU) > LSU processome > pre-60S ribosomal subunit nuclear assembly > assembly factor (NOP16)
Oryza sativa Japonica Group, MapMan bin assignment (MapMan store resource 541)

Identifier: 17.1.2.2.1.6
Parent bin: Protein biosynthesis > ribosome biogenesis > large ribosomal subunit (LSU) > LSU processome > pre-60S ribosomal subunit nuclear assembly

Genes assigned to this bin (1):
- LOC4338564 (nucleolar protein 16)
